Fatty acid degradation - Geobacter metallireducens
KEGG pathway gme00071
Organism: Geobacter metallireducens (Prokaryotes > Bacteria > Thermodesulfobacteriota > Geobacter)
Genes are placed on KEGG's reference pathway by orthology. The organism may not use every step.
Class: Metabolism > Lipid metabolism

[Reactions]
- trans-Hexadec-2-enoyl-CoA <=> (S)-3-Hydroxyhexadecanoyl-CoA. (S)-3-Hydroxyhexadecanoyl-CoA <=> trans-Hexadec-2-enoyl-CoA + H2O (R04738, EC 4.2.1.17). Catalysed by 3-hydroxyacyl-CoA dehydrogenase / enoyl-CoA hydratase / 3-hydroxybutyryl-CoA epimerase: Gmet_2196.
- (S)-3-Hydroxyhexadecanoyl-CoA <=> 3-Oxopalmitoyl-CoA. (S)-3-Hydroxyhexadecanoyl-CoA + NAD+ <=> 3-Oxopalmitoyl-CoA + NADH + H+ (R04737, EC 1.1.1.35). Catalysed by 3-hydroxyacyl-CoA dehydrogenase / enoyl-CoA hydratase / 3-hydroxybutyryl-CoA epimerase: Gmet_2196.
- trans-Tetradec-2-enoyl-CoA <=> (S)-3-Hydroxytetradecanoyl-CoA. (S)-3-Hydroxytetradecanoyl-CoA <=> trans-Tetradec-2-enoyl-CoA + H2O (R04740, EC 4.2.1.17). Catalysed by 3-hydroxyacyl-CoA dehydrogenase / enoyl-CoA hydratase / 3-hydroxybutyryl-CoA epimerase: Gmet_2196.
- (S)-3-Hydroxytetradecanoyl-CoA <=> 3-Oxotetradecanoyl-CoA. (S)-3-Hydroxytetradecanoyl-CoA + NAD+ <=> 3-Oxotetradecanoyl-CoA + NADH (R04739, EC 1.1.1.35). Catalysed by 3-hydroxyacyl-CoA dehydrogenase / enoyl-CoA hydratase / 3-hydroxybutyryl-CoA epimerase: Gmet_2196.
- 2-trans-Dodecenoyl-CoA <=> (S)-3-Hydroxydodecanoyl-CoA. (S)-3-Hydroxydodecanoyl-CoA <=> 2-trans-Dodecenoyl-CoA + H2O (R04170, EC 4.2.1.17). Catalysed by 3-hydroxyacyl-CoA dehydrogenase / enoyl-CoA hydratase / 3-hydroxybutyryl-CoA epimerase: Gmet_2196.
- (S)-3-Hydroxydodecanoyl-CoA <=> 3-Oxododecanoyl-CoA. (S)-3-Hydroxydodecanoyl-CoA + NAD+ <=> 3-Oxododecanoyl-CoA + NADH + H+ (R04741, EC 1.1.1.35). Catalysed by 3-hydroxyacyl-CoA dehydrogenase / enoyl-CoA hydratase / 3-hydroxybutyryl-CoA epimerase: Gmet_2196.
- trans-Dec-2-enoyl-CoA <=> (S)-Hydroxydecanoyl-CoA. (S)-Hydroxydecanoyl-CoA <=> trans-Dec-2-enoyl-CoA + H2O (R04744, EC 4.2.1.17). Catalysed by 3-hydroxyacyl-CoA dehydrogenase / enoyl-CoA hydratase / 3-hydroxybutyryl-CoA epimerase: Gmet_2196.
- trans-Oct-2-enoyl-CoA <=> (S)-3-Hydroxyoctanoyl-CoA. (S)-3-Hydroxyoctanoyl-CoA <=> trans-Oct-2-enoyl-CoA + H2O (R04746, EC 4.2.1.17). Catalysed by 3-hydroxyacyl-CoA dehydrogenase / enoyl-CoA hydratase / 3-hydroxybutyryl-CoA epimerase: Gmet_2196.
- (S)-3-Hydroxyoctanoyl-CoA <=> 3-Oxooctanoyl-CoA. (S)-3-Hydroxyoctanoyl-CoA + NAD+ <=> 3-Oxooctanoyl-CoA + NADH + H+ (R04745, EC 1.1.1.35). Catalysed by 3-hydroxyacyl-CoA dehydrogenase / enoyl-CoA hydratase / 3-hydroxybutyryl-CoA epimerase: Gmet_2196.
- Hexanoyl-CoA => trans-Hex-2-enoyl-CoA. Hexanoyl-CoA + FAD <=> trans-Hex-2-enoyl-CoA + FADH2 (R04751, EC 1.3.8.1). Catalysed by butyryl-CoA dehydrogenase: Gmet_1715.
- trans-Hex-2-enoyl-CoA <=> (S)-Hydroxyhexanoyl-CoA. (S)-Hydroxyhexanoyl-CoA <=> trans-Hex-2-enoyl-CoA + H2O (R04749, EC 4.2.1.17). Catalysed by 3-hydroxyacyl-CoA dehydrogenase / enoyl-CoA hydratase / 3-hydroxybutyryl-CoA epimerase: Gmet_2196.
- (S)-Hydroxyhexanoyl-CoA <=> 3-Oxohexanoyl-CoA. (S)-Hydroxyhexanoyl-CoA + NAD+ <=> 3-Oxohexanoyl-CoA + NADH + H+ (R04748, EC 1.1.1.35). Catalysed by 3-hydroxyacyl-CoA dehydrogenase / enoyl-CoA hydratase / 3-hydroxybutyryl-CoA epimerase: Gmet_2196.
- 3-Oxohexanoyl-CoA <=> Butanoyl-CoA + Acetyl-CoA. Acetyl-CoA + Butanoyl-CoA <=> CoA + 3-Oxohexanoyl-CoA (R01177, EC 2.3.1.9). Catalysed by acetyl-CoA C-acetyltransferase: Gmet_1719, bamN (Gmet_2074), Gmet_2197, Gmet_2213, Gmet_2268, Gmet_3302.
- Butanoyl-CoA => Crotonoyl-CoA. Butanoyl-CoA + FAD <=> FADH2 + Crotonoyl-CoA (R01175, EC 1.3.8.1). Catalysed by butyryl-CoA dehydrogenase: Gmet_1715.
- Crotonoyl-CoA <=> (S)-3-Hydroxybutanoyl-CoA. (S)-3-Hydroxybutanoyl-CoA <=> Crotonoyl-CoA + H2O (R03026, EC 4.2.1.17). Catalysed by 3-hydroxyacyl-CoA dehydrogenase / enoyl-CoA hydratase / 3-hydroxybutyryl-CoA epimerase: Gmet_2196.
- (S)-3-Hydroxybutanoyl-CoA <=> Acetoacetyl-CoA. (S)-3-Hydroxybutanoyl-CoA + NAD+ <=> Acetoacetyl-CoA + NADH + H+ (R01975, EC 1.1.1.35). Catalysed by 3-hydroxyacyl-CoA dehydrogenase / enoyl-CoA hydratase / 3-hydroxybutyryl-CoA epimerase: Gmet_2196.
- Acetoacetyl-CoA <=> Acetyl-CoA. 2 Acetyl-CoA <=> CoA + Acetoacetyl-CoA (R00238, EC 2.3.1.9). Catalysed by acetyl-CoA C-acetyltransferase: Gmet_1719, bamN, Gmet_2197, Gmet_2213, Gmet_2268, Gmet_3302.
- Hexadecanoic acid <=> Palmitoyl-CoA. ATP + Hexadecanoic acid + CoA <=> AMP + Palmitoyl-CoA + Diphosphate (R01280, EC 6.2.1.3). Catalysed by long-chain-fatty-acid---CoA ligase: Gmet_1469, Gmet_1613, Gmet_2229, Gmet_2246.
- (S)-3-Hydroxybutanoyl-CoA <=> (R)-3-Hydroxybutanoyl-CoA (R03276, EC 5.1.2.3). Catalysed by 3-hydroxyacyl-CoA dehydrogenase / enoyl-CoA hydratase / 3-hydroxybutyryl-CoA epimerase: Gmet_2196.
- Acyl-carrier protein + Long-chain fatty acid <=> Long-chain acyl-[acyl-carrier protein]. ATP + Long-chain fatty acid + Acyl-carrier protein <=> AMP + Diphosphate + Long-chain acyl-[acyl-carrier protein] (R01406, EC 6.2.1.20). Catalysed by acyl-[acyl-carrier-protein]-phospholipid O-acyltransferase / long-chain-fatty-acid--[acyl-carrier-protein] ligase: Gmet_0086.
- Glutaryl-CoA => Crotonoyl-CoA. Glutaryl-CoA + FAD <=> FADH2 + Crotonoyl-CoA + CO2 (R02487, EC 1.3.8.6). Catalysed by glutaryl-CoA dehydrogenase: bamM (Gmet_2075).
- Primary alcohol <=> Aldehyde. Primary alcohol + NAD+ <=> Aldehyde + NADH + H+ (R00623, EC 1.1.1.1). Catalysed by alcohol dehydrogenase: Gmet_1046.

[Modules complete in this genome]
- beta-Oxidation, acyl-CoA synthesis (M00086)
